GDP-L-fucose biosynthesis via de novo pathway in Polynucleobacter arcticus

Class: Nucleotide-sugar biosynthesis. Proteins placed by automatic annotation (unreviewed entries).

Sub-pathway: GDP-L-fucose from GDP-alpha-D-mannose
Step 2 of 2: GDP-L-fucose synthase (EC 1.1.1.271). Genes: fcl (DN92_01570, A0A6M9PV22)
  GDP-beta-L-fucose + NADP(+) = GDP-4-dehydro-alpha-D-rhamnose + NADPH + H(+) [RHEA:18885]
